A KEGG organism pathway
Organism: Tenacibaculum dicentrarchi (Prokaryotes > Bacteria > Bacteroidota > Tenacibaculum)
The steps and any description are KEGG's general ones. This genome's genes are matched to them by orthology.

[Reaction sequence 1]
1. D-Fructose 6-phosphate <=> D-Mannose 6-phosphate. D-Mannose 6-phosphate <=> D-Fructose 6-phosphate (R00772, EC 5.3.1.8). Catalysed by mannose-6-phosphate isomerase: AUW17_03845, AUW17_07140.
2. D-Mannose 6-phosphate <=> D-Mannose 1-phosphate (R01818, EC 5.4.2.8). Catalysed by phosphomannomutase: AUW17_06230.
3. D-Mannose 1-phosphate => GDP-mannose. GTP + D-Mannose 1-phosphate <=> Diphosphate + GDP-mannose (R00885, EC 2.7.7.13). Catalysed by mannose-1-phosphate guanylyltransferase: AUW17_08695.

[Further reactions]
- D-Fructose 6-phosphate => D-Fructose 1,6-bisphosphate. ATP + D-Fructose 6-phosphate <=> ADP + D-Fructose 1,6-bisphosphate (R00756, EC 2.7.1.11). Catalysed by 6-phosphofructokinase 1: AUW17_03970.
- D-Fructose 1,6-bisphosphate => D-Fructose 6-phosphate. D-Fructose 1,6-bisphosphate + H2O <=> D-Fructose 6-phosphate + Orthophosphate (R00762, EC 3.1.3.11). Catalysed by fructose-1,6-bisphosphatase I: AUW17_11810.
- D-Fructose 1,6-bisphosphate <=> D-Glyceraldehyde 3-phosphate. D-Fructose 1,6-bisphosphate <=> Glycerone phosphate + D-Glyceraldehyde 3-phosphate (R01068, EC 4.1.2.13). Catalysed by fructose-bisphosphate aldolase, class II: AUW17_02130.
- D-Glyceraldehyde 3-phosphate <=> Glycerone phosphate (R01015, EC 5.3.1.1). Catalysed by triosephosphate isomerase (TIM): AUW17_09675.
- D-Fructose 1-phosphate <=> Glycerone phosphate + D-Glyceraldehyde (R02568, EC 4.1.2.13). Catalysed by fructose-bisphosphate aldolase, class II: AUW17_02130.
- D-Allose 6-phosphate <=> D-Allulose 6-phosphate (R09030, EC 5.3.1.6). Catalysed by ribose 5-phosphate isomerase B: AUW17_12705.

This pathway is Fructose and mannose metabolism - Tenacibaculum dicentrarchi.
KEGG pathway tdi00051
Class: Metabolism > Carbohydrate metabolism

[Modules complete in this genome]
- GDP-Man biosynthesis, Fru-6P => GDP-Man (M01000)
